Oxidative phosphorylation in Culex annulirostris

Class: Energy metabolism. Proteins placed by automatic annotation (unreviewed entries).

Member: cytochrome-c oxidase (EC 7.1.1.9). Genes: COI (A6XDQ6), cox1 (A0A3G1T2B4)
  4 Fe(II)-[cytochrome c] + O2 + 8 H(+)(in) = 4 Fe(III)-[cytochrome c] + 2 H2O + 4 H(+)(out) [RHEA:11436]
